Glycosylphosphatidylinositol-anchor biosynthesis in Gordonia jinghuaiqii

Class: Glycolipid biosynthesis. Proteins placed by automatic annotation (unreviewed entries).

Other members. Genes: H1R19_02060 (A0A7D7LXA0)
